16bestgem Ectocarpus fasciculatus MALE: phenylethanol biosynthesis
Organism: Ectocarpus fasciculatus
3 reactions and 31 genes.

1. L-Phenylalanine carboxy-lyase
   L-phenylalanine + H+ => 2-phenylethylamine + CO2  (cytosol)
   Genes: (E_fasciculatus_M_contig4_12423_1) or (E_fasciculatus_M_contig26_8626_1 and E_fasciculatus_M_contig26_8627_1) or (E_fasciculatus_M_contig26_8627_1) or (E_fasciculatus_M_contig41_12728_1) or (E_fasciculatus_M_contig26_8626_1) or (E_fasciculatus_M_contig104_965_1)

2. phenylethylamine oxidase
   2-phenylethylamine + dioxygen + H2O => phenylacetaldehyde + ammonium + hydrogen peroxide  (cytosol)
   Genes: (E_fasciculatus_M_contig94_18853_1) or (E_fasciculatus_M_contig23_7759_1) or (E_fasciculatus_M_contig515_14341_1 and E_fasciculatus_M_contig515_14339_1 and E_fasciculatus_M_contig110_1430_1 and E_fasciculatus_M_contig515_14338_1 and E_fasciculatus_M_contig110_1486_1 and E_fasciculatus_M_contig110_1432_1) or (E_fasciculatus_M_contig190_5952_1 and E_fasciculatus_M_contig728_16989_1 and E_fasciculatus_M_contig190_5960_1 and E_fasciculatus_M_contig190_5956_1 and E_fasciculatus_M_contig656_16102_1 and E_fasciculatus_M_contig656_16103_1) or (E_fasciculatus_M_contig4_12202_1) or (E_fasciculatus_M_contig188_5731_1) or (E_fasciculatus_M_contig159_4366_1 and E_fasciculatus_M_contig109_1216_1 and E_fasciculatus_M_contig2_6276_1) or (E_fasciculatus_M_contig515_14341_1 and E_fasciculatus_M_contig515_14339_1 and E_fasciculatus_M_contig110_1430_1 and E_fasciculatus_M_contig515_14338_1 and E_fasciculatus_M_contig110_1486_1 and E_fasciculatus_M_contig515_14335_1 and E_fasciculatus_M_contig110_1432_1) or (E_fasciculatus_M_contig3_10017_1)

3. Phenylethylalcohol:NAD+ oxidoreductase
   2-phenylethanol + NAD+ <=> H+ + phenylacetaldehyde + NADH  (cytosol)
   Genes: (E_fasciculatus_M_contig9_18537_1) or (E_fasciculatus_M_contig182_5525_1) or (E_fasciculatus_M_contig106_1086_1) or (E_fasciculatus_M_contig652_16094_1) or (E_fasciculatus_M_contig106_1087_1 and E_fasciculatus_M_contig106_1086_1) or (E_fasciculatus_M_contig106_1087_1)